Organism: Physcomitrium patens
Source: MapMan bin assignment (PLAZA 5.0)

Helicase component eIF4A3 (2):
LOC112272841, LOC112275368

Component Magoh (3):
- Pp3c1_16390
- LOC112294128 (protein mago nashi homolog)
- LOC112275078 (protein mago nashi homolog)

Component Y14 (2):
LOC112288278, LOC112284639

Component CASC3 (2):
- Pp3c17_2620
- LOC112294390 (protein MLN51 homolog)

MapMan bin: Protein biosynthesis > mRNA quality control > Exon Junction complex (EJC) > core components
Identifier: 17.3.1.1
Parent bin: Protein biosynthesis > mRNA quality control > Exon Junction complex (EJC)
Child terms with annotated genes: Protein biosynthesis > mRNA quality control > Exon Junction complex (EJC) > core components > helicase component eIF4A3 (2); Protein biosynthesis > mRNA quality control > Exon Junction complex (EJC) > core components > component Magoh (3); Protein biosynthesis > mRNA quality control > Exon Junction complex (EJC) > core components > component Y14 (2); Protein biosynthesis > mRNA quality control > Exon Junction complex (EJC) > core components > component CASC3 (2)
